A KEGG organism pathway
Organism: Collinsella aerofaciens (Prokaryotes > Bacteria > Actinomycetota > Collinsella)
Projected from a reference pathway through KEGG orthologs, so not all of it need apply to this organism.

[Reaction sequence 1]
(1) 3-Phospho-D-glycerate => 3-Phosphonooxypyruvate. 3-Phospho-D-glycerate + NAD+ <=> 3-Phosphonooxypyruvate + NADH + H+ (R01513, EC 1.1.1.95). Catalysed by D-3-phosphoglycerate dehydrogenase / 2-oxoglutarate reductase: CSV91_04125.
(2) 3-Phosphonooxypyruvate => O-Phospho-L-serine. O-Phospho-L-serine + 2-Oxoglutarate <=> 3-Phosphonooxypyruvate + L-Glutamate (R04173, EC 2.6.1.52). Catalysed by phosphoserine aminotransferase: CSV91_04120.
(3) O-Phospho-L-serine => L-Serine. O-Phospho-L-serine + H2O <=> L-Serine + Orthophosphate (R00582, EC 3.1.3.3). Catalysed by phosphoserine phosphatase: serB (CSV91_09310).

[Reaction sequence 2 (genes listed for only part of it)]
(1) D-Ribulose 5-phosphate + Formaldehyde => D-arabino-Hex-3-ulose 6-phosphate. Reaction R05338. No gene is listed for this step.
(2) D-arabino-Hex-3-ulose 6-phosphate => D-Fructose 6-phosphate. Reaction R05339. No gene is listed for this step.
(3) D-Fructose 6-phosphate => D-Fructose 1,6-bisphosphate. ATP + D-Fructose 6-phosphate <=> ADP + D-Fructose 1,6-bisphosphate (R00756, EC 2.7.1.11). Catalysed by 6-phosphofructokinase 2: CSV91_02575; ATP-dependent phosphofructokinase / diphosphate-dependent phosphofructokinase: CSV91_05915.
(4) D-Fructose 1,6-bisphosphate <=> D-Glyceraldehyde 3-phosphate. D-Fructose 1,6-bisphosphate <=> Glycerone phosphate + D-Glyceraldehyde 3-phosphate (R01068, EC 4.1.2.13). Catalysed by fructose-bisphosphate aldolase, class II: fba (CSV91_00720).

[Further reactions]
  2-Phospho-D-glycerate <=> Phosphoenolpyruvate. 2-Phospho-D-glycerate <=> Phosphoenolpyruvate + H2O (R00658, EC 4.2.1.11). Catalysed by enolase 1/2/3: CSV91_06590.
  Phosphoenolpyruvate => Oxaloacetate. Orthophosphate + Oxaloacetate <=> H2O + Phosphoenolpyruvate + CO2 (R00345, EC 4.1.1.31). Catalysed by phosphoenolpyruvate carboxylase: CSV91_09280.
  Acetate <=> Acetyl phosphate. ATP + Acetate <=> ADP + Acetyl phosphate (R00315, EC 2.7.2.1). Catalysed by acetate kinase: CSV91_01410, CSV91_01415.
  Acetyl phosphate <=> Acetyl-CoA. Acetyl-CoA + Orthophosphate <=> CoA + Acetyl phosphate (R00230, EC 2.3.1.8). Catalysed by phosphate acetyltransferase: CSV91_00995, CSV91_01420.
  D-Fructose 1,6-bisphosphate => D-Fructose 6-phosphate. D-Fructose 1,6-bisphosphate + H2O <=> D-Fructose 6-phosphate + Orthophosphate (R00762, EC 3.1.3.11). Catalysed by fructose-1,6-bisphosphatase III: CSV91_04305.
  2-Phospho-D-glycerate <=> 3-Phospho-D-glycerate (R01518, EC 5.4.2.12). Catalysed by 2,3-bisphosphoglycerate-independent phosphoglycerate mutase: CSV91_00890.
  CO2 => Formate. CO2 + Hydrogen <=> Formate (R12754, EC 1.17.98.5). Catalysed by formate dehydrogenase (hydrogenase) / hydrogen-dependent carbon dioxide reductase: CSV91_01865.

This pathway is Methane metabolism - Collinsella aerofaciens.
KEGG pathway caer00680
Class: Metabolism > Energy metabolism

[Modules complete in this genome]
  Serine biosynthesis, glycerate-3P => serine (M00020)
